A KEGG organism pathway
Organism: Spirosoma montaniterrae (Prokaryotes > Bacteria > Bacteroidota > Spirosoma)
Derived from the reference map by orthology, which does not show that the pathway is active here.

## Reaction sequence 1
1. Acetyl-[acyl-carrier protein] + Malonyl-[acyl-carrier protein] => Acetoacetyl-[acp]. Acetyl-[acyl-carrier protein] + Malonyl-[acyl-carrier protein] <=> Acetoacetyl-[acp] + CO2 + Acyl-carrier protein (R04355, EC 2.3.1.179). Catalysed by 3-oxoacyl-[acyl-carrier-protein] synthase II: AWR27_19075.
2. Acetoacetyl-[acp] <=> (3R)-3-Hydroxybutanoyl-[acyl-carrier protein]. (3R)-3-Hydroxybutanoyl-[acyl-carrier protein] + NADP+ <=> Acetoacetyl-[acp] + NADPH + H+ (R04533, EC 1.1.1.100). Catalysed by 3-oxoacyl-[acyl-carrier protein] reductase: AWR27_09765, AWR27_10740, AWR27_11130, AWR27_14385.
3. (3R)-3-Hydroxybutanoyl-[acyl-carrier protein] <=> But-2-enoyl-[acyl-carrier protein]. (3R)-3-Hydroxybutanoyl-[acyl-carrier protein] <=> But-2-enoyl-[acyl-carrier protein] + H2O (R04428, EC 4.2.1.59). Catalysed by UDP-3-O-[3-hydroxymyristoyl] N-acetylglucosamine deacetylase / 3-hydroxyacyl-[acyl-carrier-protein] dehydratase: AWR27_15295.
4. But-2-enoyl-[acyl-carrier protein] <=> Butyryl-[acp]. Butyryl-[acp] + NAD+ <=> But-2-enoyl-[acyl-carrier protein] + NADH + H+ (R04429, EC 1.3.1.9). Catalysed by enoyl-[acyl-carrier protein] reductase I: AWR27_22615. Alternatively: Butyryl-[acp] + NADP+ <=> But-2-enoyl-[acyl-carrier protein] + NADPH + H+ (R04430, EC 1.3.1.10). Catalysed by enoyl-[acyl-carrier protein] reductase I: AWR27_22615.
5. Butyryl-[acp] + Malonyl-[acyl-carrier protein] => 3-Oxohexanoyl-[acp]. Butyryl-[acp] + Malonyl-[acyl-carrier protein] <=> 3-Oxohexanoyl-[acp] + CO2 + Acyl-carrier protein (R04952, EC 2.3.1.179). Catalysed by 3-oxoacyl-[acyl-carrier-protein] synthase II: AWR27_19075.
6. 3-Oxohexanoyl-[acp] <=> (3R)-3-Hydroxyhexanoyl-[acyl-carrier protein]. (3R)-3-Hydroxyhexanoyl-[acyl-carrier protein] + NADP+ <=> 3-Oxohexanoyl-[acp] + NADPH + H+ (R04953, EC 1.1.1.100). Catalysed by 3-oxoacyl-[acyl-carrier protein] reductase: AWR27_09765, AWR27_10740, AWR27_11130, AWR27_14385.
7. (3R)-3-Hydroxyhexanoyl-[acyl-carrier protein] <=> trans-Hex-2-enoyl-[acp]. (3R)-3-Hydroxyhexanoyl-[acyl-carrier protein] <=> trans-Hex-2-enoyl-[acp] + H2O (R04954, EC 4.2.1.59). Catalysed by UDP-3-O-[3-hydroxymyristoyl] N-acetylglucosamine deacetylase / 3-hydroxyacyl-[acyl-carrier-protein] dehydratase: AWR27_15295.
8. trans-Hex-2-enoyl-[acp] <=> Hexanoyl-[acp]. Hexanoyl-[acp] + NAD+ <=> trans-Hex-2-enoyl-[acp] + NADH + H+ (R04955, EC 1.3.1.9). Catalysed by enoyl-[acyl-carrier protein] reductase I: AWR27_22615. Alternatively: Hexanoyl-[acp] + NADP+ <=> trans-Hex-2-enoyl-[acp] + NADPH + H+ (R04956, EC 1.3.1.10). Catalysed by enoyl-[acyl-carrier protein] reductase I: AWR27_22615.
9. Hexanoyl-[acp] + Malonyl-[acyl-carrier protein] => 3-Oxooctanoyl-[acp]. Hexanoyl-[acp] + Malonyl-[acyl-carrier protein] <=> 3-Oxooctanoyl-[acp] + CO2 + Acyl-carrier protein (R04957, EC 2.3.1.179). Catalysed by 3-oxoacyl-[acyl-carrier-protein] synthase II: AWR27_19075.
10. 3-Oxooctanoyl-[acp] <=> (3R)-3-Hydroxyoctanoyl-[acyl-carrier protein]. (3R)-3-Hydroxyoctanoyl-[acyl-carrier protein] + NADP+ <=> 3-Oxooctanoyl-[acp] + NADPH + H+ (R04536, EC 1.1.1.100). Catalysed by 3-oxoacyl-[acyl-carrier protein] reductase: AWR27_09765, AWR27_10740, AWR27_11130, AWR27_14385.
11. (3R)-3-Hydroxyoctanoyl-[acyl-carrier protein] <=> trans-Oct-2-enoyl-[acp]. (3R)-3-Hydroxyoctanoyl-[acyl-carrier protein] <=> trans-Oct-2-enoyl-[acp] + H2O (R04537, EC 4.2.1.59). Catalysed by UDP-3-O-[3-hydroxymyristoyl] N-acetylglucosamine deacetylase / 3-hydroxyacyl-[acyl-carrier-protein] dehydratase: AWR27_15295.
12. trans-Oct-2-enoyl-[acp] <=> Octanoyl-[acp]. Octanoyl-[acp] + NAD+ <=> trans-Oct-2-enoyl-[acp] + NADH + H+ (R04958, EC 1.3.1.9). Catalysed by enoyl-[acyl-carrier protein] reductase I: AWR27_22615. Alternatively: Octanoyl-[acp] + NADP+ <=> trans-Oct-2-enoyl-[acp] + NADPH + H+ (R04959, EC 1.3.1.10). Catalysed by enoyl-[acyl-carrier protein] reductase I: AWR27_22615.
13. Octanoyl-[acp] + Malonyl-[acyl-carrier protein] => 3-Oxodecanoyl-[acp]. Octanoyl-[acp] + Malonyl-[acyl-carrier protein] <=> 3-Oxodecanoyl-[acp] + CO2 + Acyl-carrier protein (R04960, EC 2.3.1.179). Catalysed by 3-oxoacyl-[acyl-carrier-protein] synthase II: AWR27_19075.
14. 3-Oxodecanoyl-[acp] <=> (3R)-3-Hydroxydecanoyl-[acyl-carrier protein]. (3R)-3-Hydroxydecanoyl-[acyl-carrier protein] + NADP+ <=> 3-Oxodecanoyl-[acp] + NADPH (R04534, EC 1.1.1.100). Catalysed by 3-oxoacyl-[acyl-carrier protein] reductase: AWR27_09765, AWR27_10740, AWR27_11130, AWR27_14385.
15. (3R)-3-Hydroxydecanoyl-[acyl-carrier protein] <=> trans-Dec-2-enoyl-[acp]. (3R)-3-Hydroxydecanoyl-[acyl-carrier protein] <=> trans-Dec-2-enoyl-[acp] + H2O (R04535, EC 4.2.1.59). Catalysed by UDP-3-O-[3-hydroxymyristoyl] N-acetylglucosamine deacetylase / 3-hydroxyacyl-[acyl-carrier-protein] dehydratase: AWR27_15295.
16. trans-Dec-2-enoyl-[acp] <=> Decanoyl-[acp]. Decanoyl-[acp] + NAD+ <=> trans-Dec-2-enoyl-[acp] + NADH + H+ (R04961, EC 1.3.1.9). Catalysed by enoyl-[acyl-carrier protein] reductase I: AWR27_22615. Alternatively: Decanoyl-[acp] + NADP+ <=> trans-Dec-2-enoyl-[acp] + NADPH + H+ (R04962, EC 1.3.1.10). Catalysed by enoyl-[acyl-carrier protein] reductase I: AWR27_22615.
17. Decanoyl-[acp] + Malonyl-[acyl-carrier protein] => 3-Oxododecanoyl-[acp]. Decanoyl-[acp] + Malonyl-[acyl-carrier protein] <=> 3-Oxododecanoyl-[acp] + CO2 + Acyl-carrier protein (R04963, EC 2.3.1.179). Catalysed by 3-oxoacyl-[acyl-carrier-protein] synthase II: AWR27_19075.
18. 3-Oxododecanoyl-[acp] <=> (3R)-3-Hydroxydodecanoyl-[acyl-carrier protein]. (3R)-3-Hydroxydodecanoyl-[acyl-carrier protein] + NADP+ <=> 3-Oxododecanoyl-[acp] + NADPH + H+ (R04964, EC 1.1.1.100). Catalysed by 3-oxoacyl-[acyl-carrier protein] reductase: AWR27_09765, AWR27_10740, AWR27_11130, AWR27_14385.
19. (3R)-3-Hydroxydodecanoyl-[acyl-carrier protein] <=> trans-Dodec-2-enoyl-[acp]. (3R)-3-Hydroxydodecanoyl-[acyl-carrier protein] <=> trans-Dodec-2-enoyl-[acp] + H2O (R04965, EC 4.2.1.59). Catalysed by UDP-3-O-[3-hydroxymyristoyl] N-acetylglucosamine deacetylase / 3-hydroxyacyl-[acyl-carrier-protein] dehydratase: AWR27_15295.
20. trans-Dodec-2-enoyl-[acp] <=> Dodecanoyl-[acyl-carrier protein]. Dodecanoyl-[acyl-carrier protein] + NAD+ <=> trans-Dodec-2-enoyl-[acp] + NADH + H+ (R04724, EC 1.3.1.9). Catalysed by enoyl-[acyl-carrier protein] reductase I: AWR27_22615. Alternatively: Dodecanoyl-[acyl-carrier protein] + NADP+ <=> trans-Dodec-2-enoyl-[acp] + NADPH + H+ (R04725, EC 1.3.1.10). Catalysed by enoyl-[acyl-carrier protein] reductase I: AWR27_22615.
21. Dodecanoyl-[acyl-carrier protein] + Malonyl-[acyl-carrier protein] => 3-Oxotetradecanoyl-[acp]. Dodecanoyl-[acyl-carrier protein] + Malonyl-[acyl-carrier protein] <=> 3-Oxotetradecanoyl-[acp] + CO2 + Acyl-carrier protein (R04726, EC 2.3.1.179). Catalysed by 3-oxoacyl-[acyl-carrier-protein] synthase II: AWR27_19075.
22. 3-Oxotetradecanoyl-[acp] <=> (3R)-3-Hydroxytetradecanoyl-[acyl-carrier protein]. (3R)-3-Hydroxytetradecanoyl-[acyl-carrier protein] + NADP+ <=> 3-Oxotetradecanoyl-[acp] + NADPH + H+ (R04566, EC 1.1.1.100). Catalysed by 3-oxoacyl-[acyl-carrier protein] reductase: AWR27_09765, AWR27_10740, AWR27_11130, AWR27_14385.
23. (3R)-3-Hydroxytetradecanoyl-[acyl-carrier protein] <=> trans-Tetradec-2-enoyl-[acp]. (3R)-3-Hydroxytetradecanoyl-[acyl-carrier protein] <=> trans-Tetradec-2-enoyl-[acp] + H2O (R04568, EC 4.2.1.59). Catalysed by UDP-3-O-[3-hydroxymyristoyl] N-acetylglucosamine deacetylase / 3-hydroxyacyl-[acyl-carrier-protein] dehydratase: AWR27_15295.
24. trans-Tetradec-2-enoyl-[acp] <=> Tetradecanoyl-[acp]. Tetradecanoyl-[acp] + NAD+ <=> trans-Tetradec-2-enoyl-[acp] + NADH + H+ (R04966, EC 1.3.1.9). Catalysed by enoyl-[acyl-carrier protein] reductase I: AWR27_22615. Alternatively: Tetradecanoyl-[acp] + NADP+ <=> trans-Tetradec-2-enoyl-[acp] + NADPH + H+ (R04967, EC 1.3.1.10). Catalysed by enoyl-[acyl-carrier protein] reductase I: AWR27_22615.
25. Tetradecanoyl-[acp] + Malonyl-[acyl-carrier protein] => 3-Oxohexadecanoyl-[acp]. Tetradecanoyl-[acp] + Malonyl-[acyl-carrier protein] <=> 3-Oxohexadecanoyl-[acp] + CO2 + Acyl-carrier protein (R04968, EC 2.3.1.179). Catalysed by 3-oxoacyl-[acyl-carrier-protein] synthase II: AWR27_19075.
26. 3-Oxohexadecanoyl-[acp] <=> (3R)-3-Hydroxypalmitoyl-[acyl-carrier protein]. (3R)-3-Hydroxypalmitoyl-[acyl-carrier protein] + NADP+ <=> 3-Oxohexadecanoyl-[acp] + NADPH + H+ (R04543, EC 1.1.1.100). Catalysed by 3-oxoacyl-[acyl-carrier protein] reductase: AWR27_09765, AWR27_10740, AWR27_11130, AWR27_14385.
27. (3R)-3-Hydroxypalmitoyl-[acyl-carrier protein] <=> trans-Hexadec-2-enoyl-[acp]. (3R)-3-Hydroxypalmitoyl-[acyl-carrier protein] <=> trans-Hexadec-2-enoyl-[acp] + H2O (R04544, EC 4.2.1.59). Catalysed by UDP-3-O-[3-hydroxymyristoyl] N-acetylglucosamine deacetylase / 3-hydroxyacyl-[acyl-carrier-protein] dehydratase: AWR27_15295.
28. trans-Hexadec-2-enoyl-[acp] <=> Hexadecanoyl-[acp]. Hexadecanoyl-[acp] + NAD+ <=> trans-Hexadec-2-enoyl-[acp] + NADH + H+ (R04969, EC 1.3.1.9). Catalysed by enoyl-[acyl-carrier protein] reductase I: AWR27_22615. Alternatively: Hexadecanoyl-[acp] + NADP+ <=> trans-Hexadec-2-enoyl-[acp] + NADPH + H+ (R04970, EC 1.3.1.10). Catalysed by enoyl-[acyl-carrier protein] reductase I: AWR27_22615.

## Reaction sequence 2 (genes listed for only part of it)
1. Acetyl-CoA <=> Malonyl-CoA. ATP + Acetyl-CoA + HCO3- <=> ADP + Orthophosphate + Malonyl-CoA (R00742, EC 6.4.1.2). Catalysed by acetyl-CoA carboxylase, biotin carboxylase subunit: AWR27_22105; acetyl-CoA carboxylase carboxyl transferase subunit alpha: AWR27_08980; acetyl-CoA carboxylase carboxyl transferase subunit beta: AWR27_22485; acetyl-CoA carboxylase biotin carboxyl carrier protein: AWR27_22100.
2. Malonyl-CoA => Malonyl-[acyl-carrier protein]. Malonyl-CoA + Acyl-carrier protein <=> CoA + Malonyl-[acyl-carrier protein] (R01626, EC 2.3.1.39). Catalysed by [acyl-carrier-protein] S-malonyltransferase: AWR27_19295.
3. From the substrate of step 1: Acetyl-CoA => Acetyl-[acyl-carrier protein]. Reaction R01624. No gene is listed for this step.
4. Acetyl-[acyl-carrier protein] + Malonyl-[acyl-carrier protein] => Acetoacetyl-[acp]. Reaction R04355 (AWR27_19075), as in step 1 of reaction sequence 1.
- Alternative to steps 3-4: Acetyl-CoA + Malonyl-[acyl-carrier protein] => Acetoacetyl-[acp]. Acetyl-CoA + Malonyl-[acyl-carrier protein] <=> Acetoacetyl-[acp] + CoA + CO2 (R10707, EC 2.3.1.180). Catalysed by 3-oxoacyl-[acyl-carrier-protein] synthase III: AWR27_02160, AWR27_03620, AWR27_21640, AWR27_22090.

## Further reactions
- Hexadecanoic acid => Palmitoyl-CoA. ATP + Hexadecanoic acid + CoA <=> AMP + Palmitoyl-CoA + Diphosphate (R01280, EC 6.2.1.3). Catalysed by long-chain-fatty-acid---CoA ligase: AWR27_10470, AWR27_20255, AWR27_22465.
- Acyl-[acyl-carrier protein] + Malonyl-[acyl-carrier protein] => 3-Oxoacyl-[acyl-carrier protein]. Acyl-[acyl-carrier protein] + Malonyl-[acyl-carrier protein] <=> 3-Oxoacyl-[acyl-carrier protein] + CO2 + Acyl-carrier protein (R02768, EC 2.3.1.179). Catalysed by 3-oxoacyl-[acyl-carrier-protein] synthase II: AWR27_19075.
- 3-Oxoacyl-[acyl-carrier protein] <=> (3R)-3-Hydroxyacyl-[acyl-carrier protein]. (3R)-3-Hydroxyacyl-[acyl-carrier protein] + NADP+ <=> 3-Oxoacyl-[acyl-carrier protein] + NADPH + H+ (R02767, EC 1.1.1.100). Catalysed by 3-oxoacyl-[acyl-carrier protein] reductase: AWR27_09765, AWR27_10740, AWR27_11130, AWR27_14385.
- (3R)-3-Hydroxyacyl-[acyl-carrier protein] <=> trans-2,3-Dehydroacyl-[acyl-carrier protein]. (3R)-3-Hydroxyacyl-[acyl-carrier protein] <=> trans-2,3-Dehydroacyl-[acyl-carrier protein] + H2O (R10208, EC 4.2.1.59). Catalysed by UDP-3-O-[3-hydroxymyristoyl] N-acetylglucosamine deacetylase / 3-hydroxyacyl-[acyl-carrier-protein] dehydratase: AWR27_15295.
- trans-2,3-Dehydroacyl-[acyl-carrier protein] <=> Acyl-[acyl-carrier protein]. Acyl-[acyl-carrier protein] + NAD+ <=> trans-2,3-Dehydroacyl-[acyl-carrier protein] + NADH + H+ (R01403, EC 1.3.1.9). Catalysed by enoyl-[acyl-carrier protein] reductase I: AWR27_22615.
- trans-2,3-Dehydroacyl-[acyl-carrier protein] <=> Acyl-[acyl-carrier protein]. Acyl-[acyl-carrier protein] + NADP+ <=> trans-2,3-Dehydroacyl-[acyl-carrier protein] + NADPH + H+ (R01404, EC 1.3.1.10). Catalysed by enoyl-[acyl-carrier protein] reductase I: AWR27_22615.
- Hexadecanoyl-[acp] + Malonyl-[acyl-carrier protein] => 3-Oxostearoyl-[acp]. Hexadecanoyl-[acp] + Malonyl-[acyl-carrier protein] <=> 3-Oxostearoyl-[acp] + Acyl-carrier protein + CO2 (R07762, EC 2.3.1.179). Catalysed by 3-oxoacyl-[acyl-carrier-protein] synthase II: AWR27_19075.
- 3-Oxostearoyl-[acp] <=> (3R)-3-Hydroxyoctadecanoyl-[acyl-carrier protein]. 3-Oxostearoyl-[acp] + NADPH + H+ <=> (3R)-3-Hydroxyoctadecanoyl-[acyl-carrier protein] + NADP+ (R07763, EC 1.1.1.100). Catalysed by 3-oxoacyl-[acyl-carrier protein] reductase: AWR27_09765, AWR27_10740, AWR27_11130, AWR27_14385.
- (2E)-Octadecenoyl-[acp] <=> Octadecanoyl-[acyl-carrier protein]. (2E)-Octadecenoyl-[acp] + NADH + H+ <=> Octadecanoyl-[acyl-carrier protein] + NAD+ (R07765, EC 1.3.1.9). Catalysed by enoyl-[acyl-carrier protein] reductase I: AWR27_22615.
- Octadecanoyl-[acyl-carrier protein] => Oleoyl-[acyl-carrier protein]. Octadecanoyl-[acyl-carrier protein] + 2 Reduced ferredoxin + Oxygen + 2 H+ <=> Oleoyl-[acyl-carrier protein] + 2 Oxidized ferredoxin + 2 H2O (R03370, EC 1.14.19.2). Catalysed by acyl-[acyl-carrier protein] desaturase: AWR27_11870.
- Hexadecanoyl-[acp] => Hexadecenoyl-[acyl-carrier protein]. Hexadecanoyl-[acp] + 2 Reduced ferredoxin + Oxygen + 2 H+ <=> Hexadecenoyl-[acyl-carrier protein] + 2 Oxidized ferredoxin + 2 H2O (R08161, EC 1.14.19.2). Catalysed by acyl-[acyl-carrier protein] desaturase: AWR27_11870.
- Long-chain fatty acid => Long-chain acyl-CoA. ATP + Long-chain fatty acid + CoA <=> AMP + Diphosphate + Long-chain acyl-CoA (R00390, EC 6.2.1.3). Catalysed by long-chain-fatty-acid---CoA ligase: AWR27_10470, AWR27_20255, AWR27_22465.

## Other genes on the map
- AWR27_19070: acyl carrier protein [K02078]

## Compounds on the reference map, across all species
Acetyl-CoA; Malonyl-CoA; Palmitoyl-CoA; Acyl-[acyl-carrier protein]; Acyl-carrier protein; Hexadecanoic acid; Malonate; Long-chain fatty acid; 3-Oxoacyl-[acyl-carrier protein]; trans-2,3-Dehydroacyl-[acyl-carrier protein]; (9Z)-Octadecenoic acid; Oleoyl-[acyl-carrier protein]; Malonyl-[acyl-carrier protein]; (3R)-3-Hydroxyacyl-[acyl-carrier protein]; Octadecanoic acid; Decanoic acid; Dodecanoic acid; Long-chain acyl-CoA; Acetyl-[acyl-carrier protein]; Octadecanoyl-[acyl-carrier protein]; cis-Dec-3-enoyl-[acp]; But-2-enoyl-[acyl-carrier protein]; (3R)-3-Hydroxybutanoyl-[acyl-carrier protein]; (3R)-3-Hydroxydecanoyl-[acyl-carrier protein]; (3R)-3-Hydroxyoctanoyl-[acyl-carrier protein]; (3R)-3-Hydroxypalmitoyl-[acyl-carrier protein]; (3R)-3-Hydroxytetradecanoyl-[acyl-carrier protein]; Dodecanoyl-[acyl-carrier protein]; Acetoacetyl-[acp]; Butyryl-[acp]; 3-Oxohexanoyl-[acp]; (3R)-3-Hydroxyhexanoyl-[acyl-carrier protein]; trans-Hex-2-enoyl-[acp]; Hexanoyl-[acp]; 3-Oxooctanoyl-[acp]; trans-Oct-2-enoyl-[acp]; Octanoyl-[acp]; 3-Oxodecanoyl-[acp]; trans-Dec-2-enoyl-[acp]; Decanoyl-[acp]; 3-Oxododecanoyl-[acp]; (3R)-3-Hydroxydodecanoyl-[acyl-carrier protein]; trans-Dodec-2-enoyl-[acp]; 3-Oxotetradecanoyl-[acp]; trans-Tetradec-2-enoyl-[acp]; Tetradecanoyl-[acp]; 3-Oxohexadecanoyl-[acp]; trans-Hexadec-2-enoyl-[acp]; Hexadecanoyl-[acp]; Octanoic acid; Tetradecanoic acid; (9Z)-Hexadecenoic acid; 3-Oxostearoyl-[acp]; (3R)-3-Hydroxyoctadecanoyl-[acyl-carrier protein]; (2E)-Octadecenoyl-[acp]; Hexadecenoyl-[acyl-carrier protein]; Long-chain acyl-[acyl-carrier protein]; n-7 Unsaturated acyl-[acyl-carrier protein]

The pathway described above: Fatty acid biosynthesis - Spirosoma montaniterrae
KEGG pathway smon00061
Class: Metabolism > Lipid metabolism

## Modules complete in this genome
- beta-Oxidation, acyl-CoA synthesis (M00086)
- Fatty acid biosynthesis, initiation (M00082)
- Fatty acid biosynthesis, elongation (M00083)

## Related pathways
- Citrate cycle (TCA cycle); Fatty acid degradation; beta-Alanine metabolism; Glycerolipid metabolism; Glycerophospholipid metabolism; Pyruvate metabolism; Lipoic acid metabolism
